Vitamin B6 metabolism - Corynebacterium kefirresidentii
KEGG pathway ckf00750
Organism: Corynebacterium kefirresidentii (Prokaryotes > Bacteria > Actinomycetota > Corynebacterium)
Derived from the reference map by orthology, which does not show that the pathway is active here.
Class: Metabolism > Metabolism of cofactors and vitamins

[Reactions]
  2-Oxo-3-hydroxy-4-phosphobutanoate <=> O-Phospho-4-hydroxy-L-threonine. O-Phospho-4-hydroxy-L-threonine + 2-Oxoglutarate <=> 2-Oxo-3-hydroxy-4-phosphobutanoate + L-Glutamate (R05085, EC 2.6.1.52). Catalysed by phosphoserine aminotransferase: I6I12_09210.
  D-Ribose 5-phosphate + D-Glyceraldehyde 3-phosphate + L-Glutamine => Pyridoxal phosphate. D-Ribose 5-phosphate + D-Glyceraldehyde 3-phosphate + L-Glutamine <=> Pyridoxal phosphate + L-Glutamate + 3 H2O + Orthophosphate (R10089, EC 4.3.3.6). Catalysed by pyridoxal 5'-phosphate synthase pdxS subunit: pdxS (I6I12_10340); pyridoxal 5'-phosphate synthase pdxT subunit: pdxT (I6I12_10335).
  O-Phospho-4-hydroxy-L-threonine => 4-Hydroxy-L-threonine. O-Phospho-4-hydroxy-L-threonine + H2O <=> 4-Hydroxy-L-threonine + Orthophosphate (R05086, EC 4.2.3.1). Catalysed by threonine synthase: I6I12_04440.
  Pyridoxal => Pyridoxal phosphate. ATP + Pyridoxal <=> ADP + Pyridoxal phosphate (R00174, EC 2.7.1.35). Catalysed by pyridoxine kinase: pdxY (I6I12_03975).
  Pyridoxine => Pyridoxine phosphate. ATP + Pyridoxine <=> ADP + Pyridoxine phosphate (R01909, EC 2.7.1.35). Catalysed by pyridoxine kinase: pdxY.
  Pyridoxamine => Pyridoxamine phosphate. ATP + Pyridoxamine <=> ADP + Pyridoxamine phosphate (R02493, EC 2.7.1.35). Catalysed by pyridoxine kinase: pdxY.

[Modules complete in this genome]
  Pyridoxal phosphate biosynthesis, R5P + glyceraldehyde-3P + glutamine => pyridoxal-P (M00916)
